# Sulfur metabolism - Streptomyces koelreuteriae
KEGG pathway skg00920
Organism: Streptomyces koelreuteriae (Prokaryotes > Bacteria > Actinomycetota > Streptomyces)
Genes are placed on KEGG's reference pathway by orthology. The organism may not use every step.
Class: Metabolism > Energy metabolism

Sulfur is an essential element for life and the metabolism of organic sulfur compounds plays an important role in the global sulfur cycle. Sulfur occurs in various oxidation states ranging from +6 in sulfate to -2 in sulfide (H2S). Sulfate reduction can occur in both an energy consuming assimilatory pathway and an energy producing dissimilatory pathway. The assimilatory pathway, which is found in a wide range of organisms, produces reduced sulfur compounds for the biosynthesis of S-containing amino acids and does not lead to direct excretion of sulfide. In the dissimilatory pathway, which is restricted to obligatory anaerobic bacterial and archaeal lineages, sulfate (or sulfur) is the terminal electron acceptor of the respiratory chain producing large quantities of inorganic sulfide. Both pathways start from the activation of sulfate by reaction with ATP to form adenylyl sulfate (APS). In the assimilatory pathway APS is converted to 3'-phosphoadenylyl sulfate (PAPS) and then reduced to sulfite, and sulfite is further reduced to sulfide by the assimilatory sulfite reductase. In the dissimilatory pathway APS is directly reduced to sulfite, and sulfite is further reduced to sulfide by the dissimilatory sulfite reductase. The capacity for oxidation of sulfur is quite widespread among bacteria and archaea, comprising phototrophs and chemolithoautotrophs. The SOX (sulfur-oxidation) system is a well-known sulfur oxidation pathway and is found in both photosynthetic and non-photosynthetic sulfur-oxidizing bacteria. Green sulfur bacteria and purple sulfur bacteria carry out anoxygenic photosynthesis with reduced sulfur compounds such as sulfide and elemental sulfur, as well as thiosulfate (in some species with the SOX system), as the electron donor for photoautotrophic growth. In some chemolithoautotrophic sulfur oxidizers (such as Thiobacillus denitrificans), it has been suggested that dissimilatory sulfur reduction enzymes operate in the reverse direction, forming a sulfur oxidation pathway from sulfite to APS and then to sulfate.

Assimilatory sulfate reduction, sulfate => H2S (module M00176, complete in this genome):
(1) Sulfate <=> Adenylyl sulfate. ATP + Sulfate <=> Diphosphate + Adenylyl sulfate (R00529, EC 2.7.7.4). Catalysed by sulfate adenylyltransferase subunit 1: KJK29_06840; sulfate adenylyltransferase subunit 2: cysD (KJK29_06835).
(2) Adenylyl sulfate => 3'-Phosphoadenylyl sulfate. ATP + Adenylyl sulfate <=> ADP + 3'-Phosphoadenylyl sulfate (R00509, EC 2.7.1.25). Catalysed by adenylylsulfate kinase: cysC (KJK29_06830).
(3) 3'-Phosphoadenylyl sulfate => Sulfite. Thioredoxin + 3'-Phosphoadenylyl sulfate <=> Thioredoxin disulfide + Sulfite + Adenosine 3',5'-bisphosphate (R02021, EC 1.8.4.8). Catalysed by phosphoadenosine phosphosulfate reductase: KJK29_06825.
(4) Sulfite <=> Hydrogen sulfide. Hydrogen sulfide + 3 NADP+ + 3 H2O <=> Sulfite + 3 NADPH + 3 H+ (R00858, EC 1.8.1.2). Catalysed by sulfite reductase (NADPH) flavoprotein alpha-component: KJK29_07630, KJK29_07980. Alternatively: Hydrogen sulfide + 6 Oxidized ferredoxin + 3 H2O <=> Sulfite + 6 Reduced ferredoxin + 6 H+ (R00859, EC 1.8.7.1). Catalysed by sulfite reductase (ferredoxin): KJK29_06815.

Further reactions:
  O-Acetyl-L-serine + Hydrogen sulfide => L-Cysteine. O-Acetyl-L-serine + Hydrogen sulfide <=> L-Cysteine + Acetate (R00897, EC 2.5.1.47). Catalysed by cysteine synthase: KJK29_35850.
  Thiosulfate => Tetrathionate. 2 Thiosulfate + Decylubiquinone <=> Tetrathionate + Decylubiquinol (R07177, EC 1.8.5.2). Catalysed by thiosulfate dehydrogenase (quinone) large subunit: KJK29_13670, KJK29_21465.
  O-Succinyl-L-homoserine + Hydrogen sulfide => Succinate + L-Homocysteine. O-Succinyl-L-homoserine + Hydrogen sulfide <=> L-Homocysteine + Succinate (R01288, EC 2.5.1.48). Catalysed by cystathionine gamma-synthase: KJK29_12625.
  Thiosulfate => Sulfite. Thiosulfate + Cyanide ion <=> Sulfite + Thiocyanate (R01931, EC 2.8.1.1). Catalysed by thiosulfate/3-mercaptopyruvate sulfurtransferase: KJK29_01050, KJK29_08470, KJK29_20295.
  L-Homoserine => O-Succinyl-L-homoserine. Succinyl-CoA + L-Homoserine <=> CoA + O-Succinyl-L-homoserine (R01777, EC 2.3.1.46). Catalysed by homoserine O-acetyltransferase/O-succinyltransferase: KJK29_00520.
  Taurine => Sulfite. Taurine + 2-Oxoglutarate + Oxygen <=> Sulfite + Aminoacetaldehyde + Succinate + CO2 (R05320, EC 1.14.11.17). Catalysed by taurine dioxygenase: KJK29_00505.
  Alkanesulfonate => Sulfite. Alkanesulfonate + Reduced FMN + Oxygen <=> Aldehyde + FMN + Sulfite + H2O (R07210, EC 1.14.14.5). Catalysed by FMN reductase: ssuE (KJK29_01120), ssuE (KJK29_37495); alkanesulfonate monooxygenase: KJK29_01070, KJK29_01110, KJK29_37155.
  Dimethyl sulfone => Methanesulfonic acid. Dimethyl sulfone + 2 Reduced FMN + 2 Oxygen <=> Methanesulfonic acid + Formaldehyde + 2 FMN + 2 H2O (R10203, EC 1.14.14.35). Catalysed by dimethylsulfone monooxygenase: sfnG (KJK29_01125).
  Methanesulfonic acid => Sulfite. Methanesulfonic acid + Reduced FMN + Oxygen <=> FMN + Sulfite + H2O + Formaldehyde (R10206, EC 1.14.14.34, 1.14.14.5). Catalysed by FMN reductase: ssuE; alkanesulfonate monooxygenase: KJK29_01070, KJK29_01110, KJK29_37155.

Other genes on the map:
  KJK29_00495: ABC transporter substrate-binding protein [K15551]
  KJK29_00490: ABC transporter permease [K15552]
  KJK29_00500: ABC transporter ATP-binding protein [K10831; EC 7.6.2.7]
  KJK29_01065: ABC transporter substrate-binding protein [K15553]
  KJK29_06850: ABC transporter substrate-binding protein [K15553]
  KJK29_14700: ABC transporter substrate-binding protein [K15553]
  KJK29_33695: ABC transporter substrate-binding protein [K15553]
  KJK29_01055: ABC transporter permease [K15554]
  KJK29_06860: ABC transporter permease [K15554]
  KJK29_14705: ABC transporter permease [K15554]
  KJK29_33705: ABC transporter permease [K15554]
  KJK29_01060: ABC transporter ATP-binding protein [K15555; EC 7.6.2.14]
  KJK29_06855: ABC transporter ATP-binding protein [K15555; EC 7.6.2.14]
  KJK29_14710: ABC transporter ATP-binding protein [K15555; EC 7.6.2.14]
  KJK29_33700: ABC transporter ATP-binding protein [K15555; EC 7.6.2.14]

Modules complete in this genome:
  Assimilatory sulfate reduction, sulfate => H2S (M00176)
